A KEGG organism pathway
Organism: Pseudomonas kribbensis (Prokaryotes > Bacteria > other Gammaproteobacteria > Pseudomonas)
Projected from a reference pathway through KEGG orthologs, so not all of it need apply to this organism.
Only part of this genome's gene assignments is listed here.

[Reaction sequence 1]
1. Phosphatidate => CDP-diacylglycerol. CTP + Phosphatidate <=> Diphosphate + CDP-diacylglycerol (R01799, EC 2.7.7.41). Catalysed by phosphatidate cytidylyltransferase: DLD99_06290.
2. CDP-diacylglycerol => Phosphatidylserine. CDP-diacylglycerol + L-Serine <=> CMP + Phosphatidylserine (R01800, EC 2.7.8.8). Catalysed by CDP-diacylglycerol---serine O-phosphatidyltransferase: DLD99_15075; CDP-diacylglycerol---serine O-phosphatidyltransferase: pssA (DLD99_24345).
3. Phosphatidylserine => Phosphatidylethanolamine. Phosphatidylserine <=> Phosphatidylethanolamine + CO2 (R02055, EC 4.1.1.65). Catalysed by phosphatidylserine decarboxylase: psd (DLD99_02850).

[Further reactions]
  1,2-Diacyl-sn-glycerol => Phosphatidate. ATP + 1,2-Diacyl-sn-glycerol <=> ADP + Phosphatidate (R02240, EC 2.7.1.107). Catalysed by diacylglycerol kinase (ATP): DLD99_06650.
  Phosphatidylcholine => Choline phosphate + 1,2-Diacyl-sn-glycerol. Phosphatidylcholine + H2O <=> 1,2-Diacyl-sn-glycerol + Choline phosphate (R01312, EC 3.1.4.3). Catalysed by phospholipase C: DLD99_17530.
  sn-Glycero-3-phosphocholine => sn-Glycerol 3-phosphate + Choline. sn-Glycero-3-phosphocholine + H2O <=> Choline + sn-Glycerol 3-phosphate (R01030, EC 3.1.4.46). Catalysed by glycerophosphoryl diester phosphodiesterase: DLD99_19285, DLD99_21770.
  sn-Glycerol 3-phosphate <=> Glycerone phosphate. sn-Glycerol 3-phosphate + NAD+ <=> Glycerone phosphate + NADH + H+ (R00842, EC 1.1.1.94). Catalysed by glycerol-3-phosphate dehydrogenase (NAD(P)+): DLD99_21095.
  1-Acyl-sn-glycerol 3-phosphate => Phosphatidate. Phosphatidate + CoA <=> 1-Acyl-sn-glycerol 3-phosphate + Acyl-CoA (R02241, EC 2.3.1.51). Catalysed by 1-acyl-sn-glycerol-3-phosphate acyltransferase: DLD99_00035, DLD99_09550.
  sn-Glycerol 3-phosphate <=> Glycerone phosphate. sn-Glycerol 3-phosphate + NADP+ <=> Glycerone phosphate + NADPH + H+ (R00844, EC 1.1.1.94). Catalysed by glycerol-3-phosphate dehydrogenase (NAD(P)+): DLD99_21095.
  sn-Glycerol 3-phosphate <=> Glycerone phosphate. sn-Glycerol 3-phosphate + FAD <=> Glycerone phosphate + FADH2 (R00848, EC 1.1.5.3). Catalysed by glycerol-3-phosphate dehydrogenase: DLD99_04005, DLD99_22900.
  sn-Glycerol 3-phosphate => 1-Acyl-sn-glycerol 3-phosphate. sn-Glycerol 3-phosphate + Acyl-CoA <=> 1-Acyl-sn-glycerol 3-phosphate + CoA (R00851, EC 2.3.1.15). Catalysed by glycerol-3-phosphate O-acyltransferase: DLD99_05815.
  sn-Glycerol 3-phosphate => 1-Acyl-sn-glycerol 3-phosphate. Acyl phosphate + sn-Glycerol 3-phosphate <=> 1-Acyl-sn-glycerol 3-phosphate + Orthophosphate (R12241, EC 2.3.1.275). Catalysed by acyl phosphate:glycerol-3-phosphate acyltransferase: DLD99_26260.
  Phosphatidylethanolamine => Ethanolamine phosphate + 1,2-Diacyl-sn-glycerol. Phosphatidylethanolamine + H2O <=> 1,2-Diacyl-sn-glycerol + Ethanolamine phosphate (R02052, EC 3.1.4.3). Catalysed by phospholipase C: DLD99_17530.
  Ethanolamine <=> Acetaldehyde. Ethanolamine <=> Acetaldehyde + Ammonia (R00749, EC 4.3.1.7). Catalysed by ethanolamine ammonia-lyase large subunit: DLD99_25420; ethanolamine ammonia-lyase small subunit: DLD99_25425.
  sn-Glycero-3-phosphoethanolamine => Ethanolamine + sn-Glycerol 3-phosphate. sn-Glycero-3-phosphoethanolamine + H2O <=> Ethanolamine + sn-Glycerol 3-phosphate (R01470, EC 3.1.4.46). Catalysed by glycerophosphoryl diester phosphodiesterase: DLD99_19285, DLD99_21770.
  CDP-diacylglycerol => Phosphatidylglycerophosphate. CDP-diacylglycerol + sn-Glycerol 3-phosphate <=> CMP + Phosphatidylglycerophosphate (R01801, EC 2.7.8.5). Catalysed by CDP-diacylglycerol---glycerol-3-phosphate 3-phosphatidyltransferase: pgsA (DLD99_15460).
  Phosphatidylglycerophosphate => Phosphatidylglycerol. Phosphatidylglycerophosphate + H2O <=> Phosphatidylglycerol + Orthophosphate (R02029, EC 3.1.3.27). Catalysed by phosphatidylglycerophosphatase A: DLD99_25535.
  Phosphatidylglycerol => 1,2-Diacyl-sn-glycerol + 1,2-Diacyl-sn-glycerol. Phosphatidylglycerol + H2O <=> 1,2-Diacyl-sn-glycerol + sn-Glycerol 3-phosphate (R02027, EC 3.1.4.3). Catalysed by phospholipase C: DLD99_17530.
  Phosphatidylglycerol => Cardiolipin. 2 Phosphatidylglycerol <=> Cardiolipin + Glycerol (R07390, EC 2.7.8.-). Catalysed by cardiolipin synthase A/B: DLD99_07205.
  CDP-diacylglycerol => Phosphatidylcholine. CDP-diacylglycerol + Choline <=> CMP + Phosphatidylcholine (R05794, EC 2.7.8.24). Catalysed by phosphatidylcholine synthase: DLD99_11100.

[Other genes on the map]
  DLD99_27285: phosphorylcholine phosphatase [K21830; EC 3.1.3.75]

The pathway described above: Glycerophospholipid metabolism - Pseudomonas kribbensis
KEGG pathway pke00564
Class: Metabolism > Lipid metabolism

[Modules complete in this genome]
  Phosphatidylethanolamine (PE) biosynthesis, PA => PS => PE (M00093)
